L-tryptophan biosynthesis in Parahoeflea halophila

Class: Amino-acid biosynthesis. Proteins placed by automatic annotation (unreviewed entries).

Sub-pathway: L-tryptophan from chorismate
Step 1 of 5: anthranilate synthase (EC 4.1.3.27). Genes: SAMN05877838_1039 (A0A286I507)
  chorismate + L-glutamine = anthranilate + pyruvate + L-glutamate + H(+) [RHEA:21732]
Step 2 of 5: anthranilate phosphoribosyltransferase (EC 2.4.2.18). Genes: trpD (SAMN05877838_3662, A0A286IGE7)
  N-(5-phospho-beta-D-ribosyl)anthranilate + diphosphate = 5-phospho-alpha-D-ribose 1-diphosphate + anthranilate [RHEA:11768]
Step 3 of 5: phosphoribosylanthranilate isomerase (EC 5.3.1.24). Genes: trpF (SAMN05877838_1890, A0A286IA47)
  N-(5-phospho-beta-D-ribosyl)anthranilate = 1-(2-carboxyphenylamino)-1-deoxy-D-ribulose 5-phosphate [RHEA:21540]
Step 4 of 5: indole-3-glycerol-phosphate synthase (EC 4.1.1.48). Genes: trpC (SAMN05877838_3661, A0A286IF13)
  1-(2-carboxyphenylamino)-1-deoxy-D-ribulose 5-phosphate + H(+) = (1S,2R)-1-C-(indol-3-yl)glycerol 3-phosphate + CO2 + H2O [RHEA:23476]
Step 5 of 5: tryptophan synthase (EC 4.2.1.20). Genes: trpA (SAMN05877838_1887, A0A286IA81), trpB (SAMN05877838_1889, A0A286IAB1)
  (1S,2R)-1-C-(indol-3-yl)glycerol 3-phosphate + L-serine = D-glyceraldehyde 3-phosphate + L-tryptophan + H2O [RHEA:10532]
